L-phenylalanine degradation in Flammeovirga pectinis

Class: Amino-acid degradation. Proteins placed by automatic annotation (unreviewed entries).

Sub-pathway: acetoacetate and fumarate from L-phenylalanine
Step 1 of 6: phenylalanine 4-monooxygenase (EC 1.14.16.1). Genes: phhA (EI427_07210, A0A3S9P1H1)
  (6R)-L-erythro-5,6,7,8-tetrahydrobiopterin + L-phenylalanine + O2 = (4aS,6R)-4a-hydroxy-L-erythro-5,6,7,8-tetrahydrobiopterin + L-tyrosine [RHEA:20273]

Not placed at a step:
Other members. Genes: fahA (EI427_18680, A0A3Q9FRB9)
